Valine, leucine and isoleucine degradation - Pseudoliparis swirei (Mariana hadal snailfish)
KEGG pathway pswi00280
Organism: Pseudoliparis swirei (Mariana hadal snailfish) (Eukaryotes > Animals > Fishes > other Teleostei)
Genes are placed on KEGG's reference pathway by orthology. The organism may not use every step.
Class: Metabolism > Amino acid metabolism

[Leucine degradation, leucine => acetoacetate + acetyl-CoA (module M00036, complete in this genome)]
1. L-Leucine <=> 4-Methyl-2-oxopentanoate. L-Leucine + 2-Oxoglutarate <=> 4-Methyl-2-oxopentanoate + L-Glutamate (R01090, EC 2.6.1.42). Catalysed by branched-chain amino acid aminotransferase: 130188690, bcat1 (130200263).
2. 4-Methyl-2-oxopentanoate + Enzyme N6-(lipoyl)lysine => [Dihydrolipoyllysine-residue (2-methylpropanoyl)transferase] S-(3-methylbutanoyl)dihydrolipoyllysine. 4-Methyl-2-oxopentanoate + Thiamin diphosphate <=> 3-Methyl-1-hydroxybutyl-ThPP + CO2 (R07601, EC 1.2.4.4). Catalysed by 2-oxoisovalerate dehydrogenase E1 component subunit alpha: bckdha (130211177); 2-oxoisovalerate dehydrogenase E1 component subunit beta: bckdhb (130212540). Then: 3-Methyl-1-hydroxybutyl-ThPP + Enzyme N6-(lipoyl)lysine <=> [Dihydrolipoyllysine-residue (2-methylpropanoyl)transferase] S-(3-methylbutanoyl)dihydrolipoyllysine + Thiamin diphosphate (R07602, EC 1.2.4.4). Catalysed by 2-oxoisovalerate dehydrogenase E1 component subunit alpha: bckdha; 2-oxoisovalerate dehydrogenase E1 component subunit beta: bckdhb.
3. [Dihydrolipoyllysine-residue (2-methylpropanoyl)transferase] S-(3-methylbutanoyl)dihydrolipoyllysine => 3-Methylbutanoyl-CoA + Enzyme N6-(dihydrolipoyl)lysine. 3-Methylbutanoyl-CoA + Enzyme N6-(dihydrolipoyl)lysine <=> CoA + [Dihydrolipoyllysine-residue (2-methylpropanoyl)transferase] S-(3-methylbutanoyl)dihydrolipoyllysine (R04097, EC 2.3.1.168). Catalysed by 2-oxoisovalerate dehydrogenase E2 component (dihydrolipoyl transacylase): dbt (130193540).
4. Enzyme N6-(dihydrolipoyl)lysine => Enzyme N6-(lipoyl)lysine. Enzyme N6-(dihydrolipoyl)lysine + NAD+ <=> Enzyme N6-(lipoyl)lysine + NADH + H+ (R07618, EC 1.8.1.4). Catalysed by dihydrolipoyl dehydrogenase: dldh (130195269).
5. From the product of step 3: 3-Methylbutanoyl-CoA => 3-Methylcrotonyl-CoA. 3-Methylbutanoyl-CoA + FAD <=> 3-Methylcrotonyl-CoA + FADH2 (R04095, EC 1.3.8.4, 1.3.8.7). Catalysed by acyl-CoA dehydrogenase: acadm (130198482); isovaleryl-CoA dehydrogenase: ivd (130201794).
6. 3-Methylcrotonyl-CoA => 3-Methylglutaconyl-CoA. ATP + 3-Methylcrotonyl-CoA + HCO3- <=> ADP + Orthophosphate + 3-Methylglutaconyl-CoA (R04138, EC 6.4.1.4). Catalysed by 3-methylcrotonyl-CoA carboxylase alpha subunit: mccc1 (130193415); 3-methylcrotonyl-CoA carboxylase beta subunit: si:ch211-198n5.11 (130194208), mccc2 (130196223).
7. 3-Methylglutaconyl-CoA <=> (S)-3-Hydroxy-3-methylglutaryl-CoA. (S)-3-Hydroxy-3-methylglutaryl-CoA <=> 3-Methylglutaconyl-CoA + H2O (R02085, EC 4.2.1.18). Catalysed by methylglutaconyl-CoA hydratase: auh (130205734).
8. (S)-3-Hydroxy-3-methylglutaryl-CoA => Acetoacetate. (S)-3-Hydroxy-3-methylglutaryl-CoA <=> Acetyl-CoA + Acetoacetate (R01360, EC 4.1.3.4). Catalysed by hydroxymethylglutaryl-CoA lyase: hmgcl (130201482), hmgcll1 (130207381).

[Propanoyl-CoA metabolism, propanoyl-CoA => succinyl-CoA (module M00741, complete in this genome)]
1. Propanoyl-CoA => (S)-Methylmalonyl-CoA. ATP + Propanoyl-CoA + HCO3- <=> ADP + Orthophosphate + (S)-Methylmalonyl-CoA (R01859, EC 6.4.1.3). Catalysed by propionyl-CoA carboxylase alpha subunit: pcca (130206767); propionyl-CoA carboxylase beta subunit: pccb (130201049).
2. (S)-Methylmalonyl-CoA <=> (R)-Methylmalonyl-CoA. (R)-Methylmalonyl-CoA <=> (S)-Methylmalonyl-CoA (R02765, EC 5.1.99.1). Catalysed by methylmalonyl-CoA/ethylmalonyl-CoA epimerase: mcee (130192836).
3. (R)-Methylmalonyl-CoA <=> Succinyl-CoA (R00833, EC 5.4.99.2). Catalysed by methylmalonyl-CoA mutase: mmut (130202508).

[Further reactions]
3-Methyl-2-oxobutanoic acid + Thiamin diphosphate => 2-Methyl-1-hydroxypropyl-ThPP. 3-Methyl-2-oxobutanoic acid + Thiamin diphosphate <=> 2-Methyl-1-hydroxypropyl-ThPP + CO2 (R07599, EC 1.2.4.4). Catalysed by 2-oxoisovalerate dehydrogenase E1 component subunit alpha: bckdha; 2-oxoisovalerate dehydrogenase E1 component subunit beta: bckdhb.
2-Methyl-1-hydroxypropyl-ThPP + Enzyme N6-(lipoyl)lysine <=> [Dihydrolipoyllysine-residue (2-methylpropanoyl)transferase] S-(2-methylpropanoyl)dihydrolipoyllysine + Thiamin diphosphate (R07600, EC 1.2.4.4). Catalysed by 2-oxoisovalerate dehydrogenase E1 component subunit alpha: bckdha; 2-oxoisovalerate dehydrogenase E1 component subunit beta: bckdhb.
(S)-3-Methyl-2-oxopentanoic acid + Thiamin diphosphate => 2-Methyl-1-hydroxybutyl-ThPP. (S)-3-Methyl-2-oxopentanoic acid + Thiamin diphosphate <=> 2-Methyl-1-hydroxybutyl-ThPP + CO2 (R07603, EC 1.2.4.4). Catalysed by 2-oxoisovalerate dehydrogenase E1 component subunit alpha: bckdha; 2-oxoisovalerate dehydrogenase E1 component subunit beta: bckdhb.
Enzyme N6-(lipoyl)lysine + 2-Methyl-1-hydroxybutyl-ThPP => [Dihydrolipoyllysine-residue (2-methylpropanoyl)transferase] S-(2-methylbutanoyl)dihydrolipoyllysine + Thiamin diphosphate. 2-Methyl-1-hydroxybutyl-ThPP + Enzyme N6-(lipoyl)lysine <=> [Dihydrolipoyllysine-residue (2-methylpropanoyl)transferase] S-(2-methylbutanoyl)dihydrolipoyllysine + Thiamin diphosphate (R07604, EC 1.2.4.4). Catalysed by 2-oxoisovalerate dehydrogenase E1 component subunit alpha: bckdha; 2-oxoisovalerate dehydrogenase E1 component subunit beta: bckdhb.
[Dihydrolipoyllysine-residue (2-methylpropanoyl)transferase] S-(2-methylbutanoyl)dihydrolipoyllysine => (S)-2-Methylbutanoyl-CoA + Enzyme N6-(dihydrolipoyl)lysine. (S)-2-Methylbutanoyl-CoA + Enzyme N6-(dihydrolipoyl)lysine <=> CoA + [Dihydrolipoyllysine-residue (2-methylpropanoyl)transferase] S-(2-methylbutanoyl)dihydrolipoyllysine (R03174, EC 2.3.1.168). Catalysed by 2-oxoisovalerate dehydrogenase E2 component (dihydrolipoyl transacylase): dbt.
(S)-2-Methylbutanoyl-CoA => 2-Methylbut-2-enoyl-CoA. (S)-2-Methylbutanoyl-CoA + Acceptor <=> 2-Methylbut-2-enoyl-CoA + Reduced acceptor (R03172, EC 1.3.8.1, 1.3.8.5, 1.3.8.7). Catalysed by butyryl-CoA dehydrogenase: acads (130205532); acyl-CoA dehydrogenase: acadm; short-chain 2-methylacyl-CoA dehydrogenase: 130203621, acadsb (130204053).
2-Methylbut-2-enoyl-CoA => (2S,3S)-3-Hydroxy-2-methylbutanoyl-CoA. (2S,3S)-3-Hydroxy-2-methylbutanoyl-CoA <=> 2-Methylbut-2-enoyl-CoA + H2O (R04204, EC 4.2.1.17). Catalysed by enoyl-CoA hydratase: echs1 (130207113); enoyl-CoA hydratase / 3-hydroxyacyl-CoA dehydrogenase / 3,2-trans-enoyl-CoA isomerase: ehhadh (130203448); enoyl-CoA hydratase / long-chain 3-hydroxyacyl-CoA dehydrogenase: hadhab (130201092).
(2S,3S)-3-Hydroxy-2-methylbutanoyl-CoA <=> 2-Methylacetoacetyl-CoA. (2S,3S)-3-Hydroxy-2-methylbutanoyl-CoA + NAD+ <=> 2-Methylacetoacetyl-CoA + NADH + H+ (R04203, EC 1.1.1.178, 1.1.1.35). Catalysed by 3-hydroxyacyl-CoA dehydrogenase: hadh (130190415); enoyl-CoA hydratase / 3-hydroxyacyl-CoA dehydrogenase / 3,2-trans-enoyl-CoA isomerase: ehhadh; 3-hydroxyacyl-CoA dehydrogenase / 3-hydroxy-2-methylbutyryl-CoA dehydrogenase: hsd17b10 (130199841).
2-Methylacetoacetyl-CoA => Propanoyl-CoA + Acetyl-CoA. Propanoyl-CoA + Acetyl-CoA <=> CoA + 2-Methylacetoacetyl-CoA (R00927, EC 2.3.1.16). Catalysed by acetyl-CoA acyltransferase 2: acaa2 (130196995); acetyl-CoA acyltransferase: hadhb (130202927); acetyl-CoA acyltransferase 1: 130189770, acaa1 (130189937), 130190992, 130191056, 130191063.
Acetyl-CoA <=> Acetoacetyl-CoA. 2 Acetyl-CoA <=> CoA + Acetoacetyl-CoA (R00238, EC 2.3.1.16, 2.3.1.9). Catalysed by acetyl-CoA C-acetyltransferase: acat1 (130191867), acat2 (130202706); acetyl-CoA acyltransferase 2: acaa2; acetyl-CoA acyltransferase: hadhb; acetyl-CoA acyltransferase 1: 130189770, acaa1, 130190992, 130191056, 130191063.
Acetyl-CoA + Acetoacetyl-CoA => (S)-3-Hydroxy-3-methylglutaryl-CoA. (S)-3-Hydroxy-3-methylglutaryl-CoA + CoA <=> Acetyl-CoA + H2O + Acetoacetyl-CoA (R01978, EC 2.3.3.10). Catalysed by hydroxymethylglutaryl-CoA synthase: hmgcs1 (130205732).
[Dihydrolipoyllysine-residue (2-methylpropanoyl)transferase] S-(2-methylpropanoyl)dihydrolipoyllysine => 2-Methylpropanoyl-CoA + Enzyme N6-(dihydrolipoyl)lysine. 2-Methylpropanoyl-CoA + Enzyme N6-(dihydrolipoyl)lysine <=> CoA + [Dihydrolipoyllysine-residue (2-methylpropanoyl)transferase] S-(2-methylpropanoyl)dihydrolipoyllysine (R02662, EC 2.3.1.168). Catalysed by 2-oxoisovalerate dehydrogenase E2 component (dihydrolipoyl transacylase): dbt.
2-Methylpropanoyl-CoA => 2-Methylprop-2-enoyl-CoA. 2-Methylpropanoyl-CoA + Acceptor <=> 2-Methylprop-2-enoyl-CoA + Reduced acceptor (R02661, EC 1.3.8.1, 1.3.8.5, 1.3.8.7, 1.3.99.-). Catalysed by butyryl-CoA dehydrogenase: acads; acyl-CoA dehydrogenase: acadm; short-chain 2-methylacyl-CoA dehydrogenase: 130203621, acadsb; isobutyryl-CoA dehydrogenase: acad8 (130210485).
2-Methylprop-2-enoyl-CoA => (S)-3-Hydroxyisobutyryl-CoA. 2-Methylprop-2-enoyl-CoA + H2O <=> (S)-3-Hydroxyisobutyryl-CoA (R04224, EC 4.2.1.17). Catalysed by enoyl-CoA hydratase: echs1; enoyl-CoA hydratase / 3-hydroxyacyl-CoA dehydrogenase / 3,2-trans-enoyl-CoA isomerase: ehhadh; enoyl-CoA hydratase / long-chain 3-hydroxyacyl-CoA dehydrogenase: hadhab.
(S)-3-Hydroxyisobutyryl-CoA => (S)-3-Hydroxyisobutyrate. (S)-3-Hydroxyisobutyryl-CoA + H2O <=> CoA + (S)-3-Hydroxyisobutyrate (R05064, EC 3.1.2.4). Catalysed by 3-hydroxyisobutyryl-CoA hydrolase: hibch (130208767).
(S)-3-Hydroxyisobutyrate <=> (S)-Methylmalonate semialdehyde. (S)-3-Hydroxyisobutyrate + NAD+ <=> (S)-Methylmalonate semialdehyde + NADH + H+ (R05066, EC 1.1.1.31). Catalysed by 3-hydroxyisobutyrate dehydrogenase: hibadha (130210681), hibadhb (130213372).
(S)-Methylmalonate semialdehyde => Methylmalonate. (S)-Methylmalonate semialdehyde + NAD+ + H2O <=> Methylmalonate + NADH + H+ (R03869, EC 1.2.1.3). Catalysed by aldehyde dehydrogenase (NAD+): aldh16a1 (130189369), 130191835, 130210383, 130210384; aldehyde dehydrogenase family 9 member A1: aldh9a1a.1 (130194001), aldh9a1b (130198570); aldehyde dehydrogenase family 7 member A1: aldh7a1 (130193847).
Methylmalonate => (R)-Methylmalonyl-CoA. Methylmalonate + CoA + ATP <=> (R)-Methylmalonyl-CoA + AMP + Diphosphate (R03383, EC 6.2.1.-). Catalysed by malonyl-CoA/methylmalonyl-CoA synthetase: acsf3 (130192161).
(S)-Methylmalonate semialdehyde => Methylmalonate. Methylmalonate + Hydrogen peroxide <=> (S)-Methylmalonate semialdehyde + Oxygen + H2O (R03871, EC 1.2.3.1). Catalysed by aldehyde oxidase: 130204694, 130204701.
3-Methylcrotonyl-CoA <=> 3-Hydroxyisovaleryl-CoA. 3-Hydroxyisovaleryl-CoA <=> 3-Methylcrotonyl-CoA + H2O (R04137, EC 4.2.1.17). Catalysed by enoyl-CoA hydratase: echs1; enoyl-CoA hydratase / 3-hydroxyacyl-CoA dehydrogenase / 3,2-trans-enoyl-CoA isomerase: ehhadh; enoyl-CoA hydratase / long-chain 3-hydroxyacyl-CoA dehydrogenase: hadhab.
Acetoacetate <=> Acetoacetyl-CoA. Succinyl-CoA + Acetoacetate <=> Succinate + Acetoacetyl-CoA (R00410, EC 2.8.3.5). Catalysed by 3-oxoacid CoA-transferase: oxct1a (130196111).
Acetoacetate => Acetoacetyl-CoA. ATP + Acetoacetate + CoA <=> AMP + Diphosphate + Acetoacetyl-CoA (R01357, EC 6.2.1.16). Catalysed by acetoacetyl-CoA synthetase: aacs (130197434).
L-Valine <=> 3-Methyl-2-oxobutanoic acid. L-Valine + 2-Oxoglutarate <=> 3-Methyl-2-oxobutanoic acid + L-Glutamate (R01214, EC 2.6.1.42). Catalysed by branched-chain amino acid aminotransferase: 130188690, bcat1.
(R)-3-Amino-2-methylpropanoate <=> 2-Methyl-3-oxopropanoate. (R)-3-Amino-2-methylpropanoate + Pyruvate <=> 2-Methyl-3-oxopropanoate + L-Alanine (R02050, EC 2.6.1.40). Catalysed by alanine-glyoxylate transaminase / (R)-3-amino-2-methylpropionate-pyruvate transaminase: agxt2 (130205303).
2-Methyl-3-oxopropanoate => Propanoyl-CoA. 2-Methyl-3-oxopropanoate + CoA + NAD+ <=> Propanoyl-CoA + CO2 + NADH + H+ (R00922, EC 1.2.1.27). Catalysed by malonate-semialdehyde dehydrogenase (acetylating) / methylmalonate-semialdehyde dehydrogenase: aldh6a1 (130202860).
L-Isoleucine => (S)-3-Methyl-2-oxopentanoic acid. L-Isoleucine + H2O + Oxygen <=> (S)-3-Methyl-2-oxopentanoic acid + Ammonia + Hydrogen peroxide (R02197, EC 1.4.3.2). Catalysed by L-amino-acid oxidase: il4i1 (130210686).
L-Isoleucine <=> (S)-3-Methyl-2-oxopentanoic acid. L-Isoleucine + 2-Oxoglutarate <=> (S)-3-Methyl-2-oxopentanoic acid + L-Glutamate (R02199, EC 2.6.1.42). Catalysed by branched-chain amino acid aminotransferase: 130188690, bcat1.
L-3-Aminoisobutanoate <=> (S)-Methylmalonate semialdehyde. L-3-Aminoisobutanoate + 2-Oxoglutarate <=> (S)-Methylmalonate semialdehyde + L-Glutamate (R04188, EC 2.6.1.22). Catalysed by 4-aminobutyrate aminotransferase / (S)-3-amino-2-methylpropionate transaminase: abat (130188325).

[Modules complete in this genome]
Leucine degradation, leucine => acetoacetate + acetyl-CoA (M00036)
Propanoyl-CoA metabolism, propanoyl-CoA => succinyl-CoA (M00741)
